Organism: Rhodovulum steppense. Proteins placed by automatic annotation (unreviewed entries).

Sub-pathway: dTMP from thymine
Step 1 of 2: thymidine phosphorylase (EC 2.4.2.4); pyrimidine-nucleoside phosphorylase (EC 2.4.2.2). Genes: deoA (EV216_13513, A0A4R1YIE6)
  thymidine + phosphate = 2-deoxy-alpha-D-ribose 1-phosphate + thymine [RHEA:16037]

Pathway: dTMP biosynthesis via salvage pathway (pyrimidine metabolism) in Rhodovulum steppense.
